7-cyano-7-deazaguanine biosynthesis in Flaviaesturariibacter aridisoli

Class: Purine metabolism. Proteins placed by automatic annotation (unreviewed entries).

Member: 6-carboxytetrahydropterin synthase (EC 4.1.2.50). Genes: E0486_15270 (A0A4R4DX97), E0486_15275 (A0A4R4E0N3)
  7,8-dihydroneopterin 3'-triphosphate + H2O = 6-carboxy-5,6,7,8-tetrahydropterin + triphosphate + acetaldehyde + 2 H(+) [RHEA:27966]
Member: 7-carboxy-7-deazaguanine synthase (EC 4.3.99.3). Genes: queE (E0486_01570, A0A4R4E7G7)
  6-carboxy-5,6,7,8-tetrahydropterin + H(+) = 7-carboxy-7-carbaguanine + NH4(+) [RHEA:27974]
